Molybdopterin biosynthesis in Naasia aerilata NBRC 108725

Genome GCF_030296595.1 (Actinomycetota); 9 of 12 orthologous groups present.

- ModB, ABC-type molybdate transport system, permease component (COG4149): QUE51_RS10420 (WP_286276345.1, 259 aa)
- MoaA, GTP 3',8-cyclase MoaA (COG2896; EC 4.1.99.22): QUE51_RS10380 (WP_286276338.1, 352 aa)
  GTP + AH2 + S-adenosyl-L-methionine = (8S)-3',8-cyclo-7,8-dihydroguanosine 5'-triphosphate + 5'-deoxyadenosine + L-methionine + A + H(+)
- MoaC, Molybdenum cofactor biosynthesis enzyme MoaC (COG0315; EC 4.6.1.17): QUE51_RS10395 (WP_286276341.1, 344 aa)
  (8S)-3',8-cyclo-7,8-dihydroguanosine 5'-triphosphate = cyclic pyranopterin phosphate + diphosphate
- MoaE, Molybdopterin synthase catalytic subunit MoaE (COG0314; EC 2.8.1.12): QUE51_RS10390 (WP_286276340.1, 137 aa)
  2 [molybdopterin-synthase sulfur-carrier protein]-C-terminal-Gly-aminoethanethioate + cyclic pyranopterin phosphate + H2O = molybdopterin + 2 [molybdopterin-synthase sulfur-carrier protein]-C-terminal Gly-Gly + 2 H(+)
- MoaD, Molybdopterin synthase sulfur carrier subunit MoaD (COG1977; EC 2.8.1.12): QUE51_RS10385 (WP_286276339.1, 81 aa)
  2 [molybdopterin-synthase sulfur-carrier protein]-C-terminal-Gly-aminoethanethioate + cyclic pyranopterin phosphate + H2O = molybdopterin + 2 [molybdopterin-synthase sulfur-carrier protein]-C-terminal Gly-Gly + 2 H(+)
- MobA, Molybdopterin-guanine dinucleotide biosynthesis protein A (COG0746; EC 2.7.7.77): QUE51_RS15175 (WP_286277198.1, 202 aa)
  Mo-molybdopterin + GTP + H(+) = Mo-molybdopterin guanine dinucleotide + diphosphate
- ThiF, Molybdopterin biosynthesis adenylyltransferase (COG0476; EC 2.7.7.80): QUE51_RS10405 (WP_286276343.1, 370 aa)
  [molybdopterin-synthase sulfur-carrier protein]-C-terminal Gly-Gly + ATP + H(+) = [molybdopterin-synthase sulfur-carrier protein]-C-terminal Gly-Gly-AMP + diphosphate
- MoeA, Molybdopterin Mo-transferase (COG0303; EC 2.10.1.1): QUE51_RS10400 (WP_286276342.1, 390 aa), QUE51_RS15165 (WP_286277196.1, 389 aa)
  adenylyl-molybdopterin + molybdate = Mo-molybdopterin + AMP + H(+)
- MoaB, Molybdopterin adenylyltransferase MoaB/MogA (COG0521; EC 2.7.7.75): QUE51_RS10395 (WP_286276341.1, 344 aa)
  molybdopterin + ATP + H(+) = adenylyl-molybdopterin + diphosphate
Not found in this genome: ModA (COG0725), ModC (COG4148), MobB (COG1763)
